Organism: Brumimicrobium aurantiacum. Proteins placed by automatic annotation (unreviewed entries).

Sub-pathway: (S)-malate from fumarate
Step 1 of 1: fumarate hydratase (EC 4.2.1.2). Genes: fumC (DXU93_09390, A0A3E1EXB6)
  (S)-malate = fumarate + H2O [RHEA:12460]

Sub-pathway: isocitrate from oxaloacetate
Step 1 of 2: citrate synthase (unknown stereospecificity) (EC 2.3.3.16); citrate (Si)-synthase (EC 2.3.3.1). Genes: DXU93_04015 (A0A3E1EZL7)
  oxaloacetate + acetyl-CoA + H2O = citrate + CoA + H(+) [RHEA:16845]
Step 2 of 2: aconitate hydratase (EC 4.2.1.3). Genes: DXU93_04690 (A0A3E1EZW7)
  citrate = D-threo-isocitrate [RHEA:10336]

Sub-pathway: succinate from succinyl-CoA (ligase route)
Step 1 of 1: succinate--CoA ligase (ADP-forming) (EC 6.2.1.5); succinate--CoA ligase (GDP-forming) (EC 6.2.1.4). Genes: sucC (DXU93_14310, A0A3E1EUK7), sucD (DXU93_09875, A0A3E1EWC5)
  succinate + ATP + CoA = succinyl-CoA + ADP + phosphate [RHEA:17661]
  GTP + succinate + CoA = succinyl-CoA + GDP + phosphate [RHEA:22120]

Pathway: tricarboxylic acid cycle (carbohydrate metabolism) in Brumimicrobium aurantiacum.
